(1,4)-β-D-xylan degradation

Organism: Zea mays Ki11
Source: MaizeGDB_E2P2_Ki11 E2P2 pathway table (computationally predicted pathway/genome database)

Steps:
1. a (1→4)-β-D-xylan + n H2O => n (1->4)-β-D-xylan oligosaccharide (EC 3.2.1.8; 3.2.1.8-RXN)
   enzyme: endo-1,4-beta-xylanase, encoded by Zm00030ab008140, Zm00030ab010700, Zm00030ab027440, Zm00030ab124950, Zm00030ab125030, Zm00030ab218730, Zm00030ab243550, Zm00030ab307550, Zm00030ab403460, Zm00030ab403470, Zm00030ab424480
2. a (1->4)-β-D-xylan oligosaccharide + n H2O => n β-D-xylopyranose (EC 3.2.1.37; 3.2.1.37-RXN)
   enzyme: xylan 1,4-beta-xylosidase, encoded by Zm00030ab042350, Zm00030ab075210, Zm00030ab090230, Zm00030ab100130, Zm00030ab125380, Zm00030ab130650, Zm00030ab165270, Zm00030ab200190, Zm00030ab200200, Zm00030ab256790, Zm00030ab316160, Zm00030ab341980, Zm00030ab390940, Zm00030ab435920

Genes (25): Zm00030ab008140, Zm00030ab010700, Zm00030ab027440, Zm00030ab124950, Zm00030ab125030, Zm00030ab218730, Zm00030ab243550, Zm00030ab307550, Zm00030ab403460, Zm00030ab403470, Zm00030ab424480, Zm00030ab042350, Zm00030ab075210, Zm00030ab090230, Zm00030ab100130, Zm00030ab125380, Zm00030ab130650, Zm00030ab165270, Zm00030ab200190, Zm00030ab200200, Zm00030ab256790, Zm00030ab316160, Zm00030ab341980, Zm00030ab390940, Zm00030ab435920

Identifier: PWY-6717
Pathway class: Glycan Degradation; Xylan Degradation
Evidence in the reference record: computational

Summary (from the reference record of this pathway):
Xylan is found in the cell walls of plants and some green and red algae, and is the major constituent of hemicellulose. By far the more common type of xylan is a (1→4)-β-D-xylan, a linear polymer of β-D-xylopyranose residues linked by (1→4) glycosidic bonds. This polysaccharide backbone is often decorated by additional sugars, forming complex polymers such as arabinoxylan and glucuronoxylan. Arabinoxylans have been identified in wheat, rye, barley, oat, rice, sorghum, as well as in some other plants: pangola grass, bamboo shoots and rye grass. Glucuronoxylans and glucuronoarabinoxylans are located mainly in the secondary wall and function as an adhesive by forming covalent and non-covalent bonds with lignin, cellulose and other polymers essential to the integrity of the cell wall. Angiosperm (hardwood) glucuronoxylans also have a high rate of substitution (70–80%) by acetyl groups, at position 2 and/or 3 of the β-D-xylopyranosyl The degradation of cell wall is immensely important in industrial production as a supplement in animal feed, food and beverages, textiles, bleaching and production of biofuels. The main enzymes involved in xylan degradation are the xylanases. These enzymes are produced mainly by microorganisms that break down plant cell walls, but are also present in marine algae, protozoans, crustaceans, insects, snails and seeds of land plants [PMID 9118232]. The principle source of xylanases for the industry are filamentous fungi, since they secrete these enzymes into the medium and their xylanase levels are very high [PMID 15944805]. In recent years there has been a focus on xylanases from extremophiles that can withstand high temperatures and extreme pH found during industrial processes [PMID 21120468]. Due to the complex structure of xylan polymers, degradation requires a number of different types of enzymes working in tandem. These include endoxylanases (EC 3.2.1.8, endo-1,4-β-xylanase; EC 3.2.1.136, glucuronoarabinoxylan endo-1,4-β-xylanase), β-xylosidases (EC 3.2.1.156, oligosaccharide reducing-end xylanase; EC 3.2.1.37, xylan 1,4-β-xylosidase), ferulate esterases (EC 3.1.1.73), acetylxylan esterases (EC 3.1.1.72), α-glucuronidases (EC 3.2.1.139), arabinases (EC 3.2.1.99 and arabinofuranosidases (EC 3.2.1.55).
